A KEGG organism pathway
Organism: Marvinbryantia formatexigens (Prokaryotes > Bacteria > Clostridia > Marvinbryantia)
Genes are placed on KEGG's reference pathway by orthology. The organism may not use every step.
Only part of this genome's gene assignments is listed here.

## Reactions
Ubiquinone + NADH + H+ => Ubiquinol + NAD+. Ubiquinone + NADH + H+ + 4 H+ <=> Ubiquinol + NAD+ + 4 H+ (R11945, EC 7.1.1.2). Catalysed by NADH-quinone oxidoreductase subunit E: NQ534_19375; NADH-quinone oxidoreductase subunit G: NQ534_19385.

## Other genes on the map
ppk1 (NQ534_04255): polyphosphate kinase 1 [K00937; EC 2.7.4.1]
NQ534_21160: RNA degradosome polyphosphate kinase [K00937; EC 2.7.4.1]
atpE (NQ534_12310): ATP synthase F0 subunit C [K02110]
atpA (NQ534_12325): F0F1 ATP synthase subunit alpha [K02111; EC 7.1.2.2, 7.2.2.1]
atpA (NQ534_14855): F0F1 ATP synthase subunit alpha [K02111; EC 7.1.2.2, 7.2.2.1]
atpD (NQ534_12335): F0F1 ATP synthase subunit beta [K02112; EC 7.1.2.2, 7.2.2.1]
atpD (NQ534_14865): F0F1 ATP synthase subunit beta [K02112; EC 7.1.2.2, 7.2.2.1]
atpG (NQ534_12330): F-type H+-transporting ATPase subunit gamma [K02115]
NQ534_08600: putative manganese-dependent inorganic diphosphatase [K15986; EC 3.6.1.1]

This pathway is Oxidative phosphorylation - Marvinbryantia formatexigens.
KEGG pathway mfor00190
Class: Metabolism > Energy metabolism
